DNA replication in Hymenobacter persicinus

Class: Genetic information processing. Proteins placed by automatic annotation (unreviewed entries).

Member: ribonucleoside-diphosphate reductase (EC 1.17.4.1). Genes: EWM57_07160 (A0A4Q5LCQ7)
  a 2'-deoxyribonucleoside 5'-diphosphate + [thioredoxin]-disulfide + H2O = a ribonucleoside 5'-diphosphate + [thioredoxin]-dithiol [RHEA:23252]
Other members. Genes: EWM57_07170 (A0A4Q5LCZ0)
